Pathway: Glutathione metabolism - Enoplosus armatus (old wife)
KEGG pathway earm00480
Organism: Enoplosus armatus (old wife) (Eukaryotes > Animals > Fishes > other Teleostei)
Derived from the reference map by orthology, which does not show that the pathway is active here.
Only part of this genome's gene assignments is listed here.
Class: Metabolism > Metabolism of other amino acids

Glutathione biosynthesis, glutamate => glutathione (module M00118, complete in this genome):
1) L-Glutamate => gamma-L-Glutamyl-L-cysteine. ATP + L-Glutamate + L-Cysteine <=> ADP + Orthophosphate + gamma-L-Glutamyl-L-cysteine (R00894, EC 6.3.2.2). Catalysed by glutamate---cysteine ligase catalytic subunit: gclc (139294000); glutamate---cysteine ligase regulatory subunit: gclm (139287923).
2) gamma-L-Glutamyl-L-cysteine => Glutathione. ATP + gamma-L-Glutamyl-L-cysteine + Glycine <=> ADP + Orthophosphate + Glutathione (R00497, EC 6.3.2.3). Catalysed by glutathione synthase: gss (139289117).

Further reactions:
  gamma-L-Glutamyl-L-cysteine => L-Cysteine + 5-Oxoproline. gamma-L-Glutamyl-L-cysteine <=> 5-Oxoproline + L-Cysteine (R02743, EC 4.3.2.9). Catalysed by gamma-glutamylcyclotransferase: ggctb (139290691), ggcta (139299096).
  5-Oxoproline => L-Glutamate. ATP + 5-Oxoproline + 2 H2O <=> ADP + Orthophosphate + L-Glutamate (R00251, EC 3.5.2.9). Catalysed by 5-oxoprolinase (ATP-hydrolysing): oplah (139304327).
  NADPH + Glutathione disulfide => NADP+ + Glutathione. 2 Glutathione + NADP+ <=> Glutathione disulfide + NADPH + H+ (R00115, EC 1.8.1.7). Catalysed by glutathione reductase (NADPH): gsr (139291334).
  Glutathione => Glutathione disulfide. Hydrogen peroxide + 2 Glutathione <=> Glutathione disulfide + 2 H2O (R00274, EC 1.11.1.9). Catalysed by glutathione peroxidase: gpx1a (139282419), gpx1b (139282475), gpx8 (139284272), gpx7 (139288024), gpx3 (139291018), gpx2 (139297205), gpx9 (139303084).
  Glutathione => Cys-Gly + L-Glutamate. Glutathione + H2O <=> Cys-Gly + L-Glutamate (R00494, EC 3.4.19.13). Catalysed by gamma-glutamyltranspeptidase / glutathione hydrolase / leukotriene-C4 hydrolase: ggt1a (139284112), ggt5a (139284157), ggt1b (139301348), ggt5b (139301389).
  Cys-Gly => Glycine + L-Cysteine. Cys-Gly + H2O <=> L-Cysteine + Glycine (R00899, EC 3.4.11.1). Catalysed by leucyl aminopeptidase: 139284129.
  Glutathione + L-Amino acid => (5-L-Glutamyl)-L-amino acid + Cys-Gly. Glutathione + L-Amino acid <=> Cys-Gly + (5-L-Glutamyl)-L-amino acid (R01262, EC 2.3.2.2). Catalysed by gamma-glutamyltranspeptidase / glutathione hydrolase / leukotriene-C4 hydrolase: ggt1a, ggt5a, ggt1b, ggt5b.
  (5-L-Glutamyl)-L-amino acid <=> 5-Oxoproline + L-Amino acid (R03749, EC 4.3.2.9). Catalysed by gamma-glutamylcyclotransferase: ggctb, ggcta.
  Glutathione => Glutathione disulfide. Insulin + 2 Glutathione <=> Reduced insulin + Glutathione disulfide (R02824, EC 1.8.4.2). Catalysed by protein-disulfide reductase (glutathione): txndc12 (139296594).
  RX + Glutathione => R-S-Glutathione. RX + Glutathione <=> Halide + R-S-Glutathione (R03522, EC 2.5.1.18). Catalysed by glutathione S-transferase kappa 1: gstk1 (139289972); glutathione transferase: lancl1 (139306902).
  R-S-Glutathione => R-S-Cysteinylglycine + L-Glutamate. R-S-Glutathione + H2O <=> R-S-Cysteinylglycine + L-Glutamate (R03916, EC 2.3.2.2). Catalysed by gamma-glutamyltranspeptidase / glutathione hydrolase / leukotriene-C4 hydrolase: ggt1a, ggt5a, ggt1b, ggt5b.
  R-S-Cysteinylglycine => S-Substituted L-cysteine + Glycine. R-S-Cysteinylglycine + H2O <=> S-Substituted L-cysteine + Glycine (R04951, EC 3.4.11.1). Catalysed by leucyl aminopeptidase: 139284129.
  S-Substituted L-cysteine + Acetyl-CoA => S-Substituted N-acetyl-L-cysteine. Acetyl-CoA + S-Substituted L-cysteine <=> CoA + S-Substituted N-acetyl-L-cysteine (R04950, EC 2.3.1.80). Catalysed by N-acetyltransferase 8: nat8l2 (139283505).
  Glutathione => Glutathione disulfide. Protein dithiol + Glutathione disulfide <=> Protein disulfide + 2 Glutathione (R03915, EC 1.8.4.2). Catalysed by protein-disulfide reductase (glutathione): txndc12.
  Glutathione <=> Cys-Gly + 5-Oxoproline (R11861, EC 4.3.2.7). Catalysed by glutathione-specific gamma-glutamylcyclotransferase: 139297885, chac1 (139302044), chac2 (139303504).
  Glutathione => Glutathione disulfide. 2 Glutathione + ROOH <=> Glutathione disulfide + H2O + ROH (R12578, EC 1.11.1.27). Catalysed by peroxiredoxin 6: prdx6 (139287370), 139296421.
  Spermidine => Spermine. S-Adenosylmethioninamine + Spermidine <=> 5'-Methylthioadenosine + Spermine (R02869, EC 2.5.1.22). Catalysed by spermine synthase: sms (139294908).
  NADP+ => NADPH. Isocitrate + NADP+ <=> 2-Oxoglutarate + CO2 + NADPH + H+ (R00267, EC 1.1.1.42). Catalysed by isocitrate dehydrogenase: 139286539, idh2 (139286787), idh1 (139292052).
  NADP+ => NADPH. 6-Phospho-D-gluconate + NADP+ <=> D-Ribulose 5-phosphate + CO2 + NADPH + H+ (R01528, EC 1.1.1.44). Catalysed by 6-phosphogluconate dehydrogenase: pgd (139289064).
  L-Ornithine => Putrescine. L-Ornithine <=> Putrescine + CO2 (R00670, EC 4.1.1.17). Catalysed by ornithine decarboxylase: odc1 (139297261), 139299883.

Modules complete in this genome:
  Glutathione biosynthesis, glutamate => glutathione (M00118)
